EMBL GEMs Nocardia nova SH22a: Nucleotide Salvage Pathway
Organism: Nocardia nova SH22a
97 reactions and 69 genes.
The model file names no subsystems; reactions are grouped by the subsystem or pathway that their identifiers have in BiGG, VMH, KEGG or MetaCyc, so a group may be only a fragment of its pathway.

1. Adenosine deaminase, EC 3.5.4.4
   Adenosine + H+ + H2O => Inosine + Ammonium  (cytosol)
   Genes: WP_025347443.1 or WP_038551142.1

2. Inosine hydrolase, EC 3.2.2.8
   H2O + Inosine => Hypoxanthine + D-Ribose  (cytosol)
   Genes: WP_025350299.1

3. Hypoxanthine dehydrogenase, EC 1.17.1.4
   H2O + Hypoxanthine + Nicotinamide adenine dinucleotide => H+ + Nicotinamide adenine dinucleotide - reduced + Xanthine  (cytosol)
   Genes: WP_025353143.1

4. Purine-nucleoside phosphorylase (Xanthosine), EC 2.4.2.1
   Phosphate + Xanthosine <=> Alpha-D-Ribose 1-phosphate + Xanthine  (cytosol)
   Genes: WP_025347451.1

5. Purine-nucleoside phosphorylase (Adenosine), EC 2.4.2.1
   Adenosine + Phosphate <=> Adenine + Alpha-D-Ribose 1-phosphate  (cytosol)
   Genes: WP_025347451.1

6. Adenine deaminase, EC 3.5.4.2
   Adenine + H+ + H2O => Hypoxanthine + Ammonium  (cytosol)
   Genes: WP_025350011.1

7. Hypoxanthine phosphoribosyltransferase (Hypoxanthine), EC 2.4.2.8
   Hypoxanthine + 5-Phospho-alpha-D-ribose 1-diphosphate => IMP + Diphosphate  (cytosol)
   Genes: WP_025346765.1

8. Purine-nucleoside phosphorylase (Inosine), EC 2.4.2.15
   Inosine + Phosphate <=> Hypoxanthine + Alpha-D-Ribose 1-phosphate  (cytosol)
   Genes: WP_025347451.1

9. Purine-nucleoside phosphorylase (Deoxyinosine), EC 2.4.2.4
   Deoxyinosine + Phosphate <=> 2-Deoxy-D-ribose 1-phosphate + Hypoxanthine  (cytosol)
   Genes: WP_025347451.1

10. Purine-nucleoside phosphorylase (Deoxyadenosine), EC 2.4.2.1
   Deoxyadenosine + Phosphate <=> 2-Deoxy-D-ribose 1-phosphate + Adenine  (cytosol)
   Genes: WP_025347451.1

11. Purine-nucleoside phosphorylase (Deoxyguanosine), EC 2.4.2.4
   Deoxyguanosine + Phosphate <=> 2-Deoxy-D-ribose 1-phosphate + Guanine  (cytosol)
   Genes: WP_025347451.1

12. Thymidine phosphorylase, EC 2.4.2.4
   Phosphate + Thymidine <=> 2-Deoxy-D-ribose 1-phosphate + Thymine  (cytosol)
   Genes: WP_025347442.1

13. Guanine deaminase, EC 3.5.4.3
   Guanine + H+ + H2O => Ammonium + Xanthine  (cytosol)
   Genes: WP_025347860.1 or WP_025347864.1

14. Xanthine dehydrogenase, EC 1.17.1.4
   H2O + Nicotinamide adenine dinucleotide + Xanthine => H+ + Nicotinamide adenine dinucleotide - reduced + Urate  (cytosol)
   Genes: WP_025349445.1 or WP_025353143.1

15. Purine-nucleoside phosphorylase (Guanosine), EC 2.4.2.15
   Guanosine + Phosphate <=> Guanine + Alpha-D-Ribose 1-phosphate  (cytosol)
   Genes: WP_025347451.1

16. Adenine phosphoribosyltransferase, EC 2.4.2.8
   Adenine + 5-Phospho-alpha-D-ribose 1-diphosphate => AMP + Diphosphate  (cytosol)
   Genes: WP_025350779.1

17. Adenylate kinase, EC 2.7.4.3
   AMP + ATP <=> 2 ADP  (cytosol)
   Genes: WP_025347242.1

18. Adentylate kinase (GTP), EC 2.7.4.4
   AMP + GTP <=> ADP + GDP  (cytosol)
   Genes: WP_025347242.1

19. Adenylate cyclase, EC 4.6.1.1
   ATP => CAMP + Diphosphate  (cytosol)
   Genes: WP_025346397.1 or WP_025349419.1 or WP_038550325.1 or WP_038556071.1 or WP_081769841.1

20. 3',5'-cyclic-nucleotide phosphodiesterase, EC 3.1.4.53
   CAMP + H2O => AMP + H+  (cytosol)
   Genes: WP_025349439.1 or WP_051495189.1

21. Adenosine kinase, EC 2.7.1.74
   Adenosine + ATP => ADP + AMP + H+  (cytosol)
   Genes: WP_025348565.1

22. Ap4A synthetase, EC 2.7.7
   2 ATP + H+ => P1,P4-Bis(5'-adenosyl) tetraphosphate + Diphosphate  (cytosol)
   Genes: WP_051494922.1

23. Ap4A hydrolase, EC 3.6.1.41
   P1,P4-Bis(5'-adenosyl) tetraphosphate + H2O => 2 ADP + 2 H+  (cytosol)
   Genes: WP_025350813.1

24. ATP amine hydrolysis (spontaneous), EC 3.5.4.18
   ATP + H+ + H2O => ITP + Ammonium  (cytosol)
   Genes: none (spontaneous)

25. Adentylate kinase (ITP)
   AMP + ITP <=> ADP + IDP  (cytosol)
   Genes: WP_025347242.1

26. Nucleoside-triphosphatase (ITP), EC 3.6.1.5
   H2O + ITP => H+ + IDP + Phosphate  (cytosol)
   Genes: WP_038551002.1

27. Nucleoside triphosphate pyrophosphorylase (itp), EC 3.6.1.8
   H2O + ITP => H+ + IMP + Diphosphate  (cytosol)
   Genes: WP_025347619.1

28. Cytosine deaminase, EC 3.5.4.1
   Cytosine + H+ + H2O => Ammonium + Uracil  (cytosol)
   Genes: WP_025346571.1

29. Pyrimidine oxygenase
   H+ + Nicotinamide adenine dinucleotide - reduced + O2 + Uracil => Nicotinamide adenine dinucleotide + Ureidoacrylate peracid  (cytosol)
   Genes: (WP_025346848.1 and WP_025348920.1) or (WP_025346848.1 and WP_025351299.1) or (WP_025348920.1 and WP_025352371.1)

30. Peroxyureidoacrylate hydrolase, EC 3.5.1.110
   H2O + Ureidoacrylate peracid => Carbamate + H+ + Peroxyaminoacrylate  (cytosol)
   Genes: WP_025349862.1

31. Carbamate deaminase, EC 4.2.1.104
   Carbamate + 2 H+ => CO2 + Ammonium  (cytosol)
   Genes: none (spontaneous)

32. Peroxyaminoacrylate reductase
   Nicotinamide adenine dinucleotide - reduced + Peroxyaminoacrylate => 3-Aminoacrylate + H2O + Nicotinamide adenine dinucleotide  (cytosol)
   Genes: WP_025348919.1

33. 3-aminoacrylate hydrolase, EC 3.5.1.-
   3-Aminoacrylate + H+ + H2O => Malonate semialdehyde + Ammonium  (cytosol)
   Genes: WP_025346887.1 or WP_025350397.1

34. Uracil phosphoribosyltransferase, EC 2.4.2.9
   5-Phospho-alpha-D-ribose 1-diphosphate + Uracil => Diphosphate + UMP  (cytosol)
   Genes: WP_025347449.1 or WP_025350714.1

35. 5'-nucleotidase (UMP), EC 3.1.3.5
   H2O + UMP => Phosphate + Uridine  (cytosol)
   Genes: WP_025349324.1

36. Uridine kinase  ATPUridine, EC 2.7.1.48
   ATP + Uridine => ADP + H+ + UMP  (cytosol)
   Genes: WP_025352751.1

37. UMP kinase, EC 2.7.4.4
   ATP + UMP <=> ADP + UDP  (cytosol)
   Genes: WP_025348872.1 or WP_025351732.1

38. Uridine kinase (GTP:Uridine), EC 2.7.1.48
   GTP + Uridine => GDP + H+ + UMP  (cytosol)
   Genes: WP_025352751.1

39. Cytidine deaminase, EC 3.5.4.5
   Cytidine + H+ + H2O => Ammonium + Uridine  (cytosol)
   Genes: WP_025347441.1

40. ATP:cytidine 5'-phosphotransferase, EC 2.7.1.48
   ATP + Cytidine => ADP + CMP + H+  (cytosol)
   Genes: WP_025352751.1

41. Cytidine kinase (GTP), EC 2.7.1.48
   Cytidine + GTP => CMP + GDP + H+  (cytosol)
   Genes: WP_025352751.1

42. Cytidylate kinase (CMP), EC 2.7.4.25
   ATP + CMP <=> ADP + CDP  (cytosol)
   Genes: WP_025348872.1

43. Nucleoside-diphosphate kinase (ATP:CDP), EC 2.7.4.6
   ATP + CDP <=> ADP + CTP  (cytosol)
   Genes: WP_025352065.1

44. Nucleoside-triphosphatase (CTP), EC 3.6.1.5
   CTP + H2O => CDP + H+ + Phosphate  (cytosol)
   Genes: WP_038551002.1

45. Ribonucleoside-diphosphate reductase (CDP), EC 1.17.4.1
   CDP + Reduced thioredoxin => DCDP + H2O + Oxidized thioredoxin  (cytosol)
   Genes: WP_025348752.1 or (WP_025348254.1 and WP_038550419.1)

46. Cytidylate kinase (dCMP), EC 2.7.4.25
   ATP + DCMP <=> ADP + DCDP  (cytosol)
   Genes: WP_025348872.1

47. Nucleoside-diphosphate kinase (ATP:dCDP), EC 2.7.4.6
   ATP + DCDP <=> ADP + DCTP  (cytosol)
   Genes: WP_025352065.1

48. DCTP deaminase, EC 3.5.4.13
   DCTP + H+ + H2O => DUTP + Ammonium  (cytosol)
   Genes: WP_025353337.1

49. DUTP diphosphatase, EC 3.6.1.23
   DUTP + H2O => DUMP + H+ + Diphosphate  (cytosol)
   Genes: WP_025350809.1 or WP_025351467.1 or WP_081769829.1

50. 5'-nucleotidase (dUMP), EC 3.1.3.89
   DUMP + H2O => Deoxyuridine + Phosphate  (cytosol)
   Genes: WP_025349324.1

51. Deoxyuridine kinase (ATP:Deoxyuridine), EC 2.7.1.21
   ATP + Deoxyuridine => ADP + DUMP + H+  (cytosol)

52. Thymidylate synthase, EC 2.1.1.45
   DUMP + 5,10-Methylenetetrahydrofolate => 7,8-Dihydrofolate + DTMP  (cytosol)
   Genes: WP_025351200.1 or WP_025352894.1

53. DTMP kinase, EC 2.7.4.9
   ATP + DTMP <=> ADP + DTDP  (cytosol)
   Genes: WP_025352414.1

54. Nucleoside-diphosphate kinase (ATP:dTDP), EC 2.7.4.6
   ATP + DTDP <=> ADP + DTTP  (cytosol)
   Genes: WP_025352065.1

55. Nucleoside triphosphate pyrophosphorylase (dttp), EC 3.6.1.19
   DTTP + H2O => DTMP + H+ + Diphosphate  (cytosol)
   Genes: WP_025350809.1 or WP_081769829.1

56. 5'-nucleotidase (dTMP), EC 3.1.3.89
   DTMP + H2O => Phosphate + Thymidine  (cytosol)
   Genes: WP_025349324.1

57. Thymidine kinase (ATP:thymidine), EC 2.7.1.21
   ATP + Thymidine => ADP + DTMP + H+  (cytosol)

58. Nucleoside-diphosphate kinase (ATP:dUDP), EC 2.7.4.6
   ATP + DUDP <=> ADP + DUTP  (cytosol)
   Genes: WP_025352065.1

59. Nucleoside triphosphate pyrophosphorylase (dctp), EC 3.6.1.65
   DCTP + H2O => DCMP + H+ + Diphosphate  (cytosol)
   Genes: WP_025348151.1 or WP_025348492.1 or WP_025350182.1 or WP_025350809.1 or WP_025352900.1 or WP_081769829.1

60. Nucleoside triphosphate pyrophosphorylase (ctp), EC 3.6.1.8
   CTP + H2O => CMP + H+ + Diphosphate  (cytosol)
   Genes: WP_025348151.1 or WP_025348492.1 or WP_025350182.1 or WP_025352900.1 or WP_081769829.1

61. Deoxyadenosine deaminase, EC 3.5.4.4
   Deoxyadenosine + H+ + H2O => Deoxyinosine + Ammonium  (cytosol)
   Genes: WP_038551142.1

62. Diguanylate cyclase
   2 GTP => 2 Diphosphate + Cyclic diguanosine monophosphate  (cytosol)
   Genes: WP_025346913.1 or WP_025348880.1 or WP_025348898.1 or WP_025350555.1 or WP_025352222.1 or WP_051495189.1 or WP_081769834.1

63. GTP diphosphohydrolase, EC 3.6.1.5
   GTP + 2 H2O => GMP + 2 H+ + 2 Phosphate  (cytosol)
   Genes: WP_025350775.1

64. Guanylate kinase (GMP:ATP), EC 2.7.4.8
   ATP + GMP <=> ADP + GDP  (cytosol)
   Genes: WP_025349916.1 or WP_025350705.1

65. GTP amine hydrolysis (spontaneous)
   GTP + H+ + H2O => Ammonium + XTP  (cytosol)
   Genes: none (spontaneous)

66. Nucleoside triphosphate pyrophosphorylase (xtp), EC 3.6.1.66
   H2O + XTP => H+ + Diphosphate + Xanthosine 5'-phosphate  (cytosol)
   Genes: WP_025347619.1

67. Guanylate cyclase, EC 4.6.1.2
   GTP => 3',5'-Cyclic GMP + Diphosphate  (cytosol)
   Genes: WP_025349419.1

68. 3',5'-cyclic-nucleotide phosphodiesterase, EC 3.1.4.35
   3',5'-Cyclic GMP + H2O => GMP + H+  (cytosol)
   Genes: WP_025349439.1

69. Linear diguanylate phosphodiesterase
   H2O + 5-Phosphoguanylyl(3->5)guanosine => 2 GMP + H+  (cytosol)

70. Nucleoside-diphosphate kinase (ATP:GDP), EC 2.7.4.6
   ATP + GDP <=> ADP + GTP  (cytosol)
   Genes: WP_025352065.1

71. Nucleoside-diphosphate kinase (ATP:UDP), EC 2.7.4.6
   ATP + UDP <=> ADP + UTP  (cytosol)
   Genes: WP_025352065.1

72. Nucleoside triphosphate pyrophosphorylase (utp), EC 3.6.1.8
   H2O + UTP => H+ + Diphosphate + UMP  (cytosol)
   Genes: WP_081769829.1

73. Nicotinate-nucleotide adenylyltransferase, EC 2.7.7.18
   ATP + H+ + Nicotinate D-ribonucleotide <=> Deamino-NAD+ + Diphosphate  (cytosol)
   Genes: WP_081769500.1

74. 5'-nucleotidase (XMP), EC 3.1.3.5
   H2O + Xanthosine 5'-phosphate => Phosphate + Xanthosine  (periplasm)
   Genes: WP_081769672.1

75. 5'-nucleotidase (IMP), EC 3.1.3.5
   H2O + IMP => Inosine + Phosphate  (periplasm)
   Genes: WP_081769672.1

76. 5'-nucleotidase (UMP), EC 3.1.3.5
   H2O + UMP => Phosphate + Uridine  (periplasm)
   Genes: WP_081769672.1

77. 5'-nucleotidase (dCMP), EC 3.1.3.89
   DCMP + H2O => Deoxycytidine + Phosphate  (periplasm)
   Genes: WP_081769672.1

78. 5'-nucleotidase (CMP), EC 3.1.3.91
   CMP + H2O => Cytidine + Phosphate  (periplasm)
   Genes: WP_081769672.1

79. 5'-nucleotidase (dTMP), EC 3.1.3.89
   DTMP + H2O => Phosphate + Thymidine  (periplasm)
   Genes: WP_081769672.1

80. 5'-nucleotidase (dAMP), EC 3.1.3.89
   DAMP + H2O => Deoxyadenosine + Phosphate  (periplasm)
   Genes: WP_081769672.1

81. 5'-nucleotidase (AMP), EC 3.1.3.5
   AMP + H2O => Adenosine + Phosphate  (periplasm)
   Genes: WP_081769672.1

82. 5'-nucleotidase (dGMP), EC 3.1.3.89
   DGMP + H2O => Deoxyguanosine + Phosphate  (periplasm)
   Genes: WP_081769672.1

83. Nucleoside-triphosphatase (GTP), EC 3.6.5.6
   GTP + H2O => GDP + H+ + Phosphate  (cytosol)
   Genes: WP_038551002.1

84. Nucleoside triphosphate pyrophosphorylase (gtp), EC 3.6.1.8
   GTP + H2O => GMP + H+ + Diphosphate  (cytosol)
   Genes: WP_025348151.1 or WP_081769829.1

85. Nucleoside triphosphate pyrophosphorylase (atp), EC 3.6.1.8
   ATP + H2O => AMP + H+ + Diphosphate  (cytosol)
   Genes: WP_081769829.1

86. Nucleoside triphosphate tripolyhydrolase
   GTP + H2O => Guanosine + Inorganic triphosphate  (cytosol)
   Genes: WP_038555060.1

87. Ribonucleoside-diphosphate reductase (ADP), EC 1.17.4.1
   ADP + Reduced thioredoxin => DADP + H2O + Oxidized thioredoxin  (cytosol)
   Genes: WP_025348752.1

88. Deoxyadenylate kinase, EC 2.7.4.3
   ATP + DAMP <=> ADP + DADP  (cytosol)
   Genes: WP_038556184.1

89. Nucleoside-diphosphate kinase (ATP:dADP), EC 2.7.4.6
   ATP + DADP <=> ADP + DATP  (cytosol)
   Genes: WP_025352065.1

90. Nucleoside triphosphate pyrophosphorylase (datp), EC 3.6.1.19
   DATP + H2O => DAMP + H+ + Diphosphate  (cytosol)
   Genes: WP_081769829.1

91. Ribonucleoside-diphosphate reductase (GDP), EC 1.17.4.1
   GDP + Reduced thioredoxin => DGDP + H2O + Oxidized thioredoxin  (cytosol)
   Genes: WP_025348752.1 or (WP_025348254.1 and WP_038550419.1)

92. Deoxyguanylate kinase (dGMP:ATP), EC 2.7.4.8
   ATP + DGMP <=> ADP + DGDP  (cytosol)
   Genes: WP_025349916.1 or WP_025350705.1

93. Nucleoside-diphosphate kinase (ATP:dGDP), EC 2.7.4.6
   ATP + DGDP <=> ADP + DGTP  (cytosol)
   Genes: WP_025352065.1

94. Nucleoside triphosphate pyrophosphorylase (dgtp), EC 3.6.1.19
   DGTP + H2O => DGMP + H+ + Diphosphate  (cytosol)
   Genes: WP_025348151.1 or WP_081769829.1

95. Nucleoside triphosphate tripolyhydrolase, EC 3.1.5.1
   DGTP + H2O => Deoxyguanosine + Inorganic triphosphate  (cytosol)
   Genes: WP_038555060.1

96. Ribonucleoside-diphosphate reductase (UDP), EC 1.17.4.1
   Reduced thioredoxin + UDP => DUDP + H2O + Oxidized thioredoxin  (cytosol)
   Genes: WP_025348752.1

97. Ribonucleoside-triphosphate reductase (ATP) (flavodoxin)
   ATP + Flavodoxin (reduced) - obsolete => DATP + H2O + Flavodoxin (oxidized) - obsolete  (cytosol)